Virion - Hepatitis viruses - Scyliorhinus torazame (cloudy catshark)
KEGG pathway stoz03272
Organism: Scyliorhinus torazame (cloudy catshark) (Eukaryotes > Animals > other Vertebrates > Cartilaginous fishes)
Projected from a reference pathway through KEGG orthologs, so not all of it need apply to this organism.
Only part of this genome's gene assignments is listed here.
Class: Genetic Information Processing > Information processing in viruses

## Genes
tsg101a (140431066): ESCRT-I complex subunit TSG101 [K12183]
chmp1b (140420952): charged multivesicular body protein 1 [K12197]
chmp1a (140430452): charged multivesicular body protein 1 [K12197]
ist1 (140430485): vacuolar protein sorting-associated protein IST1 [K19476]
